A KEGG organism pathway
Organism: Eptesicus fuscus (big brown bat) (Eukaryotes > Animals > Mammals > Chiroptera)
Genes are placed on KEGG's reference pathway by orthology. The organism may not use every step.

[Interactions and regulation (reference wiring, genes placed by orthology)]
  RSPO1 group (RSPO1, RSPO2, RSPO3, RSPO4) is linked to LGR4/LGR5/LGR6 (relation type not given).
  RSPO1 group inhibits RNF43 and ZNRF3.
  ZNRF3 inhibits FZD2 group (FZD2, FZD3, FZD4, FZD5, FZD8, FZD6, FZD7, FZD1, FZD9, FZD10).
  FZD2 group acts indirectly on DVL1/DVL2/DVL3.
  DVL1/DVL2/DVL3 inhibits GSK3B.
  DVL1/DVL2/DVL3 binds CSNK2A2/CSNK2A1/CSNK2B.
  GSK3B binds FRAT1/FRAT2.
  GSK3B inhibits CTNNB1 by phosphorylation.
  FRAT1/FRAT2 binds DVL1/DVL2/DVL3.
  CTNNB1 activates TCF7 group (TCF7, TCF7L1, TCF7L2, LEF1).
  TCF7 group induces expression of MYC, JUN, FOSL1, CCND1/CCND2/CCND3, PPARD and MMP7.
  RNF43 inhibits FZD2 group.
  PORCN activates WNT2B group (WNT2B, WNT2, WNT3, WNT3A, WNT4, WNT5A, WNT5B, WNT6, WNT7B, WNT7A, WNT8B, WNT8A, WNT9B, WNT9A, WNT10B, WNT10A, WNT11, WNT16, WNT1).
  WNT2B group activates FZD2 group and LRP6/LRP5.
  LRP6/LRP5 binds FZD2 group.
  CER1 inhibits WNT2B group.
  NOTUM inhibits WNT2B group.
  SERPINF1 inhibits LRP6/LRP5.
  SFRP1 group (SFRP1, SFRP2, FRZB, SFRP4, SFRP5) inhibits WNT2B group and FZD2 group.
  CXXC4 inhibits DVL1/DVL2/DVL3.
  PRKACB/PRKACA binds PSEN1.
  PRKACB/PRKACA inhibits GSK3B.
  PRKACB/PRKACA phosphorylates CTNNB1.
  PSEN1 activates CTNNB1.
  CSNK1A1 group (CSNK1A1, 103283520 [CSNK1A], 103291036 [CSNK1A], 103291620 [CSNK1A], 103298433 [CSNK1A], 103305368 [CSNK1A]) binds AXIN1/AXIN2 and CTNNB1.
  AXIN1/AXIN2 binds CSNK1E, DVL1/DVL2/DVL3, GSK3B, APC/APC2 and CTNNB1.
  APC/APC2 binds CTNNB1 and DVL1/DVL2/DVL3.
  LZTS2 inhibits CTNNB1.
  MAP3K7 phosphorylates NLK.
  NLK inhibits TCF7 group by phosphorylation.
  CHD8 inhibits CTNNB1.
  RUVBL1 binds TCF7 group and CTNNB1.
  SMAD4 activates TCF7 group.
  CREBBP/EP300 binds TCF7 group.
  WIF1 inhibits WNT2B group.
  DKK4/DKK2/DKK1 inhibits LRP6/LRP5.
  SOST inhibits LRP6/LRP5.
  BAMBI activates LRP6/LRP5 and FZD2 group by binding.
  BAMBI activates DVL1/DVL2/DVL3.
  APCDD1L/APCDD1 inhibits WNT2B group and LRP6/LRP5.
  NKD1/NKD2 activates DVL1/DVL2/DVL3.
  NKD1/NKD2 inhibits DVL1/DVL2/DVL3.
  DVL1/DVL2/DVL3 acts indirectly on RAC1/RAC2/RAC3.
  DVL1/DVL2/DVL3 binds VANGL1/VANGL2 and PRICKLE1 group (PRICKLE1, PRICKLE2, PRICKLE3, PRICKLE4).
  PRICKLE1 group binds VANGL1/VANGL2.
  RAC1/RAC2/RAC3 activates MAPK10/MAPK8/MAPK9.
  SENP2 inhibits DVL1/DVL2/DVL3.
  TP53 acts indirectly on SIAH1/103299113 [SIAH1]/129150784 [SIAH1].
  SIAH1/103299113 [SIAH1]/129150784 [SIAH1] binds CACYBP and CTNNB1.
  CACYBP binds 129149958 [SKP1]/129152067 [SKP1].
  129149958 [SKP1]/129152067 [SKP1] binds TBL1XR1/TBL1X/103304554 [TBL1].
  TBL1XR1/TBL1X/103304554 [TBL1] binds APC/APC2.
  TBL1XR1/TBL1X/103304554 [TBL1] ubiquitinates CTNNB1.
  APC/APC2 binds 129149958 [SKP1]/129152067 [SKP1].
  BTRC/FBXW11 ubiquitinates CTNNB1.
  BTRC/FBXW11 binds 129149958 [SKP1]/129152067 [SKP1].
  129149958 [SKP1]/129152067 [SKP1] binds CUL1.
  CUL1 binds RBX1.
  CTNNBIP1 inhibits CTNNB1.
  MCC inhibits CCAR2.
  CCAR2 inhibits SIRT1.
  SIRT1 inhibits CTNNB1.
  SOX17 inhibits TCF7 group.
  CTBP1/CTBP2 inhibits TCF7 group.
  TLE7 group (TLE7, TLE1, TLE2, TLE6, TLE3, 103286511 [GRO]) inhibits TCF7 group.
  CTNND2 inhibits TCF7 group.
  RHOA/103295254 [RHOA] acts indirectly on MAPK10/MAPK8/MAPK9.
  RHOA/103295254 [RHOA] dissociates from DAAM1/DAAM2.
  RHOA/103295254 [RHOA] activates ROCK2.
  DAAM1/DAAM2 binds DVL1/DVL2/DVL3.
  WNT11 activates FZD2 group.
  FZD2 group binds GPC4, ROR1/ROR2 and RYK.
  INVS binds DVL1/DVL2/DVL3.
  WNT5A/WNT5B activates FZD2 group.
  FZD2 group acts indirectly on PLCB1 group (PLCB1, PLCB4, PLCB2, PLCB3).
  PLCB1 group is linked to CAMK2G group (CAMK2G, CAMK2A, CAMK2D, CAMK2B), PPP3CB group (PPP3CB, PPP3CC, PPP3CA, PPP3R2, PPP3R1) and PRKCA/PRKCB/PRKCG via Calcium cation.
  PPP3CB group dephosphorylates NFATC1 group (NFATC1, NFATC2, NFATC3, NFATC4).

[Genes]
  FRZB (103283266): secreted frizzled-related protein 3 isoform X1 [K25481]
  RSPO3 (103283314): R-spondin-3 [K23098]
  103283520: casein kinase I-like [K08957; EC 2.7.11.1]
  PSEN1 (103283603): presenilin-1 isoform X2 [K04505; EC 3.4.23.-]
  DAAM1 (103283692): disheveled-associated activator of morphogenesis 1 [K04512]
  SMAD3 (103283787): mothers against decapentaplegic homolog 3 [K23605]
  JUN (103284067): transcription factor Jun [K04448]
  PRKACB (103284158): cAMP-dependent protein kinase catalytic subunit beta [K04345; EC 2.7.11.11]
  ROR1 (103284237): inactive tyrosine-protein kinase transmembrane receptor ROR1 isoform X1 [K05122; EC 2.7.10.1]
  CSNK2A2 (103284542): casein kinase II subunit alpha' [K03097; EC 2.7.11.1]
  NFATC3 (103284606): nuclear factor of activated T-cells, cytoplasmic 3 isoform X1 [K17333]
  TLE7 (103284844): transducin-like enhancer protein 7 [K04497]
  PRICKLE1 (103285210): prickle-like protein 1 [K04511]
  WNT10B (103285256): protein Wnt-10b [K01357]
  WNT1 (103285257): proto-oncogene Wnt-1 [K03209]
  LRP6 (103285442): low-density lipoprotein receptor-related protein 6 [K03068]
  CSNK2A1 (103285597): LOW QUALITY PROTEIN: casein kinase II subunit alpha [K03097; EC 2.7.11.1]
  RSPO4 (103285602): R-spondin-4 [K23099]
  PLCB1 (103285666): 1-phosphatidylinositol 4,5-bisphosphate phosphodiesterase beta-1 [K05858; EC 3.1.4.11]
  PLCB4 (103285667): 1-phosphatidylinositol 4,5-bisphosphate phosphodiesterase beta-4 [K05858; EC 3.1.4.11]
  NFATC2 (103285754): nuclear factor of activated T-cells, cytoplasmic 2 [K17332]
  APCDD1L (103285921): protein APCDD1-like [K25812]
  FZD9 (103286035): frizzled-9 [K02842]
  CREBBP (103286158): CREB-binding protein isoform X1 [K04498; EC 2.3.1.48]
  PPP3R2 (103286378): calcineurin subunit B type 2 [K06268]
  INVS (103286391): LOW QUALITY PROTEIN: inversin [K19626]
  TLE1 (103286510): transducin-like enhancer protein 1 isoform X3 [K04497]
  103286511: transducin-like enhancer protein 4 isoform X1 [K04497]
  TCF7 (103286726): transcription factor 7 isoform X1 [K02620]
  TBL1XR1 (103286744): F-box-like/WD repeat-containing protein TBL1XR1 isoform X1 [K04508]
  ZNRF3 (103286874): E3 ubiquitin-protein ligase ZNRF3 [K16273; EC 2.3.2.27]
  PLCB2 (103287505): LOW QUALITY PROTEIN: 1-phosphatidylinositol 4,5-bisphosphate phosphodiesterase beta-2 [K05858; EC 3.1.4.11]
  SOX17 (103287632): transcription factor SOX-17 [K04495]
  RSPO2 (103287681): R-spondin-2 isoform X2 [K23097]
  MAPK10 (103287875): mitogen-activated protein kinase 10 isoform X1 [K04440; EC 2.7.11.24]
  CCND2 (103288032): G1/S-specific cyclin-D2 [K10151]
  SFRP1 (103288290): secreted frizzled-related protein 1 isoform X1 [K02166]
  DKK4 (103288293): dickkopf-related protein 4 [K02165]
  SFRP5 (103288453): secreted frizzled-related protein 5 [K02222]
  SFRP2 (103288458): secreted frizzled-related protein 2 [K02176]
  WNT8B (103288478): protein Wnt-8b [K00714]
  LZTS2 (103288487): leucine zipper putative tumor suppressor 2 isoform X1 [K26471]
  BTRC (103288492): F-box/WD repeat-containing protein 1A isoform X1 [K03362]
  TCF7L2 (103288569): transcription factor 7-like 2 isoform X1 [K04491]
  FRAT1 (103288636): proto-oncogene FRAT1 [K03069]
  FRAT2 (103288637): GSK-3-binding protein FRAT2 [K03096]
  MCC (103288717): colorectal mutant cancer protein [K26734]
  APC (103288721): adenomatous polyposis coli protein [K02085]
  EP300 (103288832): histone acetyltransferase p300 isoform X1 [K04498; EC 2.3.1.48]
  RBX1 (103288833): E3 ubiquitin-protein ligase RBX1 [K03868; EC 2.3.2.32]
  CBY1 (103288862): protein chibby homolog 1 isoform X1 [K23402]
  CSNK1E (103288868): casein kinase I isoform X2 [K08960; EC 2.7.11.1]
  RAC2 (103288892): ras-related C3 botulinum toxin substrate 2 [K07860]
  CER1 (103289232): cerberus [K01645]
  WNT10A (103289307): protein Wnt-10a [K01357]
  WNT6 (103289308): protein Wnt-6 [K00445]
  FZD5 (103289361): frizzled-5 [K02375]
  PPP3CB (103289468): serine/threonine-protein phosphatase 2B catalytic subunit beta isoform isoform X1 [K04348; EC 3.1.3.16]
  SIRT1 (103289525): NAD-dependent protein deacetylase sirtuin-1 isoform X2 [K11411; EC 2.3.1.286]
  CAMK2G (103289578): calcium/calmodulin-dependent protein kinase type II subunit gamma isoform X1 [K04515; EC 2.7.11.17]
  WNT8A (103289956): protein Wnt-8a isoform X2 [K00714]
  CACYBP (103289980): calcyclin-binding protein [K04507]
  PRICKLE2 (103290376): prickle-like protein 2 [K04511]
  WNT5A (103290414): protein Wnt-5a [K00444]
  FZD7 (103290536): frizzled-7 [K02432]
  GSK3B (103290720): glycogen synthase kinase-3 beta isoform X3 [K03083; EC 2.7.11.26]
  CCND1 (103290903): G1/S-specific cyclin-D1 [K04503]
  FOSL1 (103290970): fos-related antigen 1 [K04502]
  103291036: casein kinase I-like [K08957; EC 2.7.11.1]
  LRP5 (103291060): low-density lipoprotein receptor-related protein 5 isoform X1 [K03068]
  WNT2B (103291188): protein Wnt-2b [K00182]
  VANGL1 (103291220): vang-like protein 1 [K04510]
  PPP3R1 (103291470): calcineurin subunit B type 1 [K06268]
  FBXW11 (103291555): F-box/WD repeat-containing protein 11 isoform X2 [K03362]
  103291620: casein kinase I-like [K08957; EC 2.7.11.1]
  RNF43 (103291646): E3 ubiquitin-protein ligase RNF43 isoform X1 [K15694; EC 2.3.2.27]
  NLK (103291699): serine/threonine-protein kinase NLK isoform X1 [K04468; EC 2.7.11.24]
  SERPINF1 (103291770): pigment epithelium-derived factor [K19614]
  WNT4 (103291970): protein Wnt-4 [K00408]
  SMAD4 (103292171): mothers against decapentaplegic homolog 4 isoform X1 [K04501]
  CCDC88C (103292280): protein Daple [K25811]
  FZD6 (103292297): frizzled-6 isoform X1 [K02376]
  MYC (103292358): myc proto-oncogene protein [K04377]
  WIF1 (103292502): wnt inhibitory factor 1 isoform X1 [K01691]
  LGR4 (103292701): leucine-rich repeat-containing G-protein coupled receptor 4 isoform X2 [K04309]
  MAPK8 (103292821): mitogen-activated protein kinase 8 isoform X1 [K04440; EC 2.7.11.24]
  FZD1 (103292968): frizzled-1 [K02432]
  MMP7 (103293002): matrilysin [K01397; EC 3.4.24.23]
  FZD2 (103293027): frizzled-2 [K02235]
  SOST (103293051): sclerostin [K16834]
  AXIN2 (103293117): axin-2 [K04385]
  PRKCA (103293119): protein kinase C alpha type isoform X1 [K02677; EC 2.7.11.13]
  WNT3 (103293168): proto-oncogene Wnt-3 [K00312]
  WNT9B (103293257): protein Wnt-9b [K01064]
  WNT11 (103293610): protein Wnt-11 isoform X1 [K01384]
  MAP3K7 (103293777): mitogen-activated protein kinase kinase kinase 7 isoform X2 [K04427; EC 2.7.11.25]
  SFRP4 (103293843): secreted frizzled-related protein 4 [K02185]
  CXXC4 (103293857): LOW QUALITY PROTEIN: CXXC-type zinc finger protein 4 [K03344]
  DKK2 (103293868): dickkopf-related protein 2 [K02165]
  LEF1 (103293875): lymphoid enhancer-binding factor 1 isoform X1 [K04492]
  BAMBI (103294009): BMP and activin membrane-bound inhibitor homolog [K10162]
  TLE2 (103294256): transducin-like enhancer protein 2 [K04497]
  TLE6 (103294257): transducin-like enhancer protein 6 [K04497]
  APC2 (103294293): adenomatous polyposis coli protein 2 [K02085]
  FZD3 (103294343): frizzled-3 isoform X1 [K02329]
  CTBP1 (103294517): C-terminal-binding protein 1 isoform X1 [K04496; EC 1.1.1.428]
  RSPO1 (103294739): R-spondin-1 [K19471]
  TLE3 (103294946): transducin-like enhancer protein 3 isoform X2 [K04497]
  WNT3A (103295011): protein Wnt-3a [K00312]
  CCAR2 (103295068): cell cycle and apoptosis regulator protein 2 [K25816]
  PPP3CC (103295071): serine/threonine-protein phosphatase 2B catalytic subunit gamma isoform isoform X2 [K04348; EC 3.1.3.16]
  WNT9A (103295108): protein Wnt-9a isoform X1 [K01064]
  CTNND2 (103295252): catenin delta-2 [K23491]
  103295254: transforming protein RhoA-like [K04513]
  DVL1 (103295266): segment polarity protein dishevelled homolog DVL-1 isoform X1 [K02353]
  CTNNBIP1 (103295307): beta-catenin-interacting protein 1 isoform X1 [K04493]
  DAAM2 (103295485): disheveled-associated activator of morphogenesis 2 isoform X1 [K04512]
  PPARD (103295521): peroxisome proliferator-activated receptor delta isoform X1 [K04504]
  CSNK1A1 (103295737): casein kinase I isoform X5 [K08957; EC 2.7.11.1]
  CAMK2A (103295749): calcium/calmodulin-dependent protein kinase type II subunit alpha [K04515; EC 2.7.11.17]
  NKD1 (103295860): protein naked cuticle homolog 1 [K03213]
  SIAH1 (103295867): E3 ubiquitin-protein ligase SIAH1 isoform X1 [K04506; EC 2.3.2.27]
  WNT2 (103295931): protein Wnt-2 [K00182]
  PRKCB (103296210): protein kinase C beta type isoform X1 [K19662; EC 2.7.11.13]
  DKK1 (103296367): dickkopf-related protein 1 [K02165]
  WNT5B (103296720): protein Wnt-5b [K00444]
  TP53 (103296897): cellular tumor antigen p53 isoform X2 [K04451]
  DVL2 (103296931): segment polarity protein dishevelled homolog DVL-2 isoform X3 [K02353]
  FZD4 (103296999): frizzled-4 [K02354]
  CUL1 (103297252): cullin-1 isoform X1 [K03347]
  VANGL2 (103297522): vang-like protein 2 [K04510]
  CTNNB1 (103297942): catenin beta-1 [K02105]
  CAMK2D (103298154): calcium/calmodulin-dependent protein kinase type II subunit delta isoform X1 [K04515; EC 2.7.11.17]
  RAC3 (103298339): ras-related C3 botulinum toxin substrate 3 [K07861]
  NOTUM (103298344): palmitoleoyl-protein carboxylesterase NOTUM [K19882; EC 3.1.1.98]
  103298433: casein kinase I-like [K08957; EC 2.7.11.1]
  WNT7B (103298641): protein Wnt-7b isoform X1 [K00572]
  LGR5 (103298786): leucine-rich repeat-containing G-protein coupled receptor 5 [K04308]
  RHOA (103298865): transforming protein RhoA [K04513]
  TCF7L1 (103299070): transcription factor 7-like 1 [K04490]
  103299113: E3 ubiquitin-protein ligase Siah1-like [K04506; EC 2.3.2.27]
  RAC1 (103299146): ras-related C3 botulinum toxin substrate 1 isoform X1 [K04392]
  CTBP2 (103299308): C-terminal-binding protein 2 isoform X1 [K04496; EC 1.1.1.428]
  FZD8 (103299459): frizzled-8 [K02375]
  RYK (103299720): tyrosine-protein kinase RYK isoform X1 [K05128; EC 2.7.10.1]
  CCN4 (103299751): CCN family member 4 isoform X1 [K22471]
  PPP3CA (103299789): protein phosphatase 3 catalytic subunit alpha [K04348; EC 3.1.3.16]
  ROR2 (103300026): tyrosine-protein kinase transmembrane receptor ROR2 [K05123; EC 2.7.10.1]
  GPC4 (103300092): glypican-4 [K08110]
  FZD10 (103300402): frizzled-10 [K02842]
  CSNK2B (103300471): casein kinase II subunit beta isoform X2 [K03115]
  SENP2 (103300664): sentrin-specific protease 2 isoform X2 [K03345; EC 3.4.22.68]
  DVL3 (103300676): segment polarity protein dishevelled homolog DVL-3 [K02353]
  WNT16 (103300689): protein Wnt-16 [K01558]
  AXIN1 (103300773): axin-1 isoform X2 [K02157]
  PRKACA (103300989): cAMP-dependent protein kinase catalytic subunit alpha isoform X2 [K04345; EC 2.7.11.11]
  PORCN (103301279): protein-serine O-palmitoleoyltransferase porcupine isoform X1 [K00181; EC 2.3.1.250]
  PRICKLE3 (103301302): prickle planar cell polarity protein 3 isoform X1 [K04511]
  NFATC4 (103301468): nuclear factor of activated T-cells, cytoplasmic 4 [K17334]
  WNT7A (103301570): protein Wnt-7a [K00572]
  MAPK9 (103301660): mitogen-activated protein kinase 9 isoform X2 [K04440; EC 2.7.11.24]
  CCND3 (103301919): G1/S-specific cyclin-D3 isoform X1 [K10152]
  PRICKLE4 (103301938): LOW QUALITY PROTEIN: prickle-like protein 4 [K04511]
  PLCB3 (103302044): 1-phosphatidylinositol 4,5-bisphosphate phosphodiesterase beta-3 [K05858; EC 3.1.4.11]
  RUVBL1 (103302320): ruvB-like 1 isoform X1 [K04499; EC 5.6.2.4]
  APCDD1 (103302726): protein APCDD1 [K25812]
  CHD8 (103302744): chromodomain-helicase-DNA-binding protein 8 isoform X2 [K04494; EC 5.6.2.-]
  LGR6 (103302947): leucine-rich repeat-containing G-protein coupled receptor 6 [K08399]
  CAMK2B (103303624): calcium/calmodulin-dependent protein kinase type II subunit beta [K04515; EC 2.7.11.17]
  PRKCG (103303678): protein kinase C gamma type [K19663; EC 2.7.11.13]
  TBL1X (103304181): F-box-like/WD repeat-containing protein TBL1X [K04508]
  103304554: F-box-like/WD repeat-containing protein TBL1X [K04508]
  NFATC1 (103304832): nuclear factor of activated T-cells, cytoplasmic 1 isoform X1 [K04446]
  NKD2 (103305123): protein naked cuticle homolog 2 [K03213]
  103305368: casein kinase I-like [K08957; EC 2.7.11.1]
  ROCK2 (103305588): rho-associated protein kinase 2 [K17388; EC 2.7.11.39]
  129149958: S-phase kinase-associated protein 1 [K03094]
  129150784: LOW QUALITY PROTEIN: E3 ubiquitin-protein ligase SIAH1-like [K04506; EC 2.3.2.27]
  129152067: S-phase kinase-associated protein 1-like [K03094]

[Compounds on the reference map, across all species]
Calcium cation

The pathway described above: Wnt signaling pathway - Eptesicus fuscus (big brown bat)
KEGG pathway efus04310
Class: Environmental Information Processing > Signal transduction

Wnt proteins are secreted morphogens that are required for basic developmental processes, such as cell-fate specification, progenitor-cell proliferation and the control of asymmetric cell division, in many different species and organs. There are at least three different Wnt pathways: the canonical pathway, the planar cell polarity (PCP) pathway and the Wnt/Ca2+ pathway. In the canonical Wnt pathway, the major effect of Wnt ligand binding to its receptor is the stabilization of cytoplasmic beta-catenin through inhibition of the bea-catenin degradation complex. Beta-catenin is then free to enter the nucleus and activate Wnt-regulated genes through its interaction with TCF (T-cell factor) family transcription factors and concomitant recruitment of coactivators. Planar cell polarity (PCP) signaling leads to the activation of the small GTPases RHOA (RAS homologue gene-family member A) and RAC1, which activate the stress kinase JNK (Jun N-terminal kinase) and ROCK (RHO-associated coiled-coil-containing protein kinase 1) and leads to remodelling of the cytoskeleton and changes in cell adhesion and motility. WNT-Ca2+ signalling is mediated through G proteins and phospholipases and leads to transient increases in cytoplasmic free calcium that subsequently activate the kinase PKC (protein kinase C) and CAMKII (calcium calmodulin mediated kinase II) and the phosphatase calcineurin.

[Related pathways]
  MAPK signaling pathway; Cell cycle; p53 signaling pathway; Ubiquitin mediated proteolysis; TGF-beta signaling pathway; Focal adhesion; Adherens junction; Alzheimer disease
